Pyridoxal phosphate biosynthesis in Aeoliella mucimassa Pan181

Genome GCF_007748035.1 (Planctomycetota); 4 of 8 orthologous groups present.

- dxs, Deoxyxylulose-5-phosphate synthase (COG1154; EC 2.2.1.7): Pan181_RS06740 (WP_145246100.1, 638 aa)
  D-glyceraldehyde 3-phosphate + pyruvate + H(+) = 1-deoxy-D-xylulose 5-phosphate + CO2
- pdxA, 4-hydroxy-L-threonine phosphate dehydrogenase PdxA (COG1995; EC 1.1.1.262): Pan181_RS09885 (WP_145246666.1, 346 aa)
  4-(phosphooxy)-L-threonine + NAD(+) = 3-amino-2-oxopropyl phosphate + CO2 + NADH
- pdxJ, Pyridoxine 5'-phosphate synthase PdxJ (COG0854; EC 2.6.99.2): Pan181_RS06350 (WP_145246032.1, 241 aa)
  3-amino-2-oxopropyl phosphate + 1-deoxy-D-xylulose 5-phosphate = pyridoxine 5'-phosphate + phosphate + 2 H2O + H(+)
- pdxH, Pyridoxine/pyridoxamine 5'-phosphate oxidase (COG0259; EC 1.4.3.5): Pan181_RS01060 (WP_145245075.1, 214 aa)
  (1) pyridoxamine 5'-phosphate + O2 + H2O = pyridoxal 5'-phosphate + H2O2 + NH4(+). (2) pyridoxine 5'-phosphate + O2 = pyridoxal 5'-phosphate + H2O2
Not found in this genome: PdxB (COG1052), pdxK (COG2240), SNZ1 (COG0214), SNZ2 (COG0311)
